Adherens junction - Psittacula echo (Mauritius parakeet)
KEGG pathway pech04520
Organism: Psittacula echo (Mauritius parakeet) (Eukaryotes > Animals > Birds > Psittaciformes)
Genes are placed on KEGG's reference pathway by orthology. The organism may not use every step.
Only part of this genome's gene assignments is listed here.
Class: Cellular Processes > Cellular community - eukaryotes

Cell-cell adherens junctions (AJs), the most common type of intercellular adhesions, are important for maintaining tissue architecture and cell polarity and can limit cell movement and proliferation. At AJs, E-cadherin serves as an essential cell adhesion molecules (CAMs). The cytoplasmic tail binds beta-catenin, which in turn binds alpha-catenin. Alpha-catenin is associated with F-actin bundles directly and indirectly. The integrity of the cadherin-catenin complex is negatively regulated by phosphorylation of beta-catenin by receptor tyrosine kinases (RTKs) and cytoplasmic tyrosine kinases (Fer, Fyn, Yes, and Src), which leads to dissociation of the cadherin-catenin complex. Integrity of this complex is positively regulated by beta -catenin phosphorylation by casein kinase II, and dephosphorylation by protein tyrosine phosphatases. Changes in the phosphorylation state of beta-catenin affect cell-cell adhesion, cell migration and the level of signaling beta-catenin. Wnt signaling acts as a positive regulator of beta-catenin by inhibiting beta-catenin degradation, which stabilizes beta-catenin, and causes its accumulation. Cadherin may acts as a negative regulator of signaling beta-catenin as it binds beta-catenin at the cell surface and thereby sequesters it from the nucleus. Nectins also function as CAMs at AJs, but are more highly concentrated at AJs than E-cadherin. Nectins transduce signals through Cdc42 and Rac, which reorganize the actin cytoskeleton, regulate the formation of AJs, and strengthen cell-cell adhesion.

## Interactions and regulation (reference wiring, genes placed by orthology)
Key: -> activation, -| inhibition, => induced expression, =| repressed expression, --- binding, -+- dissociation, ..> indirect effect, -/- lost interaction, ... state change.
NECTIN4 --- NECTIN4
CTNNA3/CTNNA1/CTNNA2 --- ACTN1/LOC308230948
YES1 -| CTNND1 (phosphorylation)
MET -| CTNND1 (phosphorylation)
EGFR -| CTNND1 (phosphorylation)
EGFR ..> MAPK1
RAP1B --- RADIL
ROCK1 -> MYL2 group (MYL2, MYL10, LOC308217443, LOC308232563) (phosphorylation)

## Genes
EGFR (308217944): epidermal growth factor receptor [K04361; EC 2.7.10.1]
FGFR1 (308229969): fibroblast growth factor receptor 1 [K04362; EC 2.7.10.1]
MAPK1 (308226750): mitogen-activated protein kinase 1/3 [K04371; EC 2.7.11.24]
ROCK1 (308218078): Rho-associated protein kinase 1 [K04514; EC 2.7.11.39]
IGF1R (308225519): insulin-like growth factor 1 receptor [K05087; EC 2.7.10.1]
MET (308230526): proto-oncogene tyrosine-protein kinase Met [K05099; EC 2.7.10.1]
CTNND1 (308221816): catenin (cadherin-associated protein), delta 1 [K05690]
CTNNA3 (308222425): catenin alpha [K05691]
CTNNA1 (308225719): catenin alpha [K05691]
CTNNA2 (308227231): catenin alpha [K05691]
ACTN1 (308222217): actinin alpha 1/4 [K05699]
LOC308230948 (308230948): actinin alpha 1/4 [K05699]
YES1 (308217984): tyrosine-protein kinase Yes [K05705; EC 2.7.10.2]
WASF3 (308218842): WAS protein family, member 3 [K06083]
LOC308224639 (308224639): WAS protein family, member 3 [K06083]
NECTIN4 (308230257): poliovirus receptor-related 4 [K06593]
RAP1B (308225163): Ras-related protein Rap-1B [K07836]
MYL2 (308226662): myosin regulatory light chain 2 [K10351]
MYL10 (308227472): myosin regulatory light chain 10 [K12756]
LOC308217443 (308217443): myosin regulatory light chain 12 [K12757]
LOC308232563 (308232563): fast skeletal myosin light chain 2 [K12758]
WASL (308218561): neural Wiskott-Aldrich syndrome protein [K23612]
CCM2 (308217228): cerebral cavernous malformations 2 [K26416]
RADIL (308221562): Ras-associating and dilute domain-containing protein [K26418]
